Organism: Zhouia amylolytica AD3. Proteins placed by automatic annotation (unreviewed entries).

Sub-pathway: pyridoxal 5'-phosphate from pyridoxine 5'-phosphate
Step 1 of 1: pyridoxal 5'-phosphate synthase (EC 1.4.3.5). Genes: pdxH (P278_06490, W2USW2)
  pyridoxine 5'-phosphate + O2 = pyridoxal 5'-phosphate + H2O2 [RHEA:15149]
  pyridoxamine 5'-phosphate + O2 + H2O = pyridoxal 5'-phosphate + H2O2 + NH4(+) [RHEA:15817]

Pathway: pyridoxal 5'-phosphate salvage (cofactor metabolism) in Zhouia amylolytica AD3.
